Enzyme classification > EC_5 isomerases
Zostera marina, MapMan bin assignment (PLAZA 5.0)

Identifier: 50.5
Parent bin: Enzyme classification
Child terms with annotated genes: Enzyme classification > EC_5 isomerases > EC_5.2 cis-trans-isomerase (5); Enzyme classification > EC_5 isomerases > EC_5.3 intramolecular oxidoreductase (1); Enzyme classification > EC_5 isomerases > EC_5.4 intramolecular transferase (2)

Enzyme classification > EC_5 isomerases > EC_5.2 cis-trans-isomerase (5):
Zosma03g05590, Zosma01g04160, Zosma01g01660, Zosma07g01140, Zosma04g19710

Enzyme classification > EC_5 isomerases > EC_5.3 intramolecular oxidoreductase (1):
Zosma05g26940

Enzyme classification > EC_5 isomerases > EC_5.4 intramolecular transferase (2):
Zosma05g07020, Zosma02g17200
